Organism: Triticum aestivum
Source: MapMan bin assignment (PLAZA 5.0)

Genes assigned to this bin (7):
LOC123060578 LOC123069144 LOC123077668 LOC123149554 LOC123162302 TraesCS7B03G1173400 TraesCS7D03G1202600

MapMan bin: RNA biosynthesis > transcriptional regulation > transcriptional repression > transcriptional repressor (NF-X1)
Identifier: 15.5.51.5
Parent bin: RNA biosynthesis > transcriptional regulation > transcriptional repression
